# Coenzyme metabolism > tetrahydrofolate metabolism > bifunctional dihydropterin diphosphokinase and dihydropteroate synthase

Organism: Daucus carota
Source: MapMan bin assignment (PLAZA 5.0)

Genes assigned to this bin (1):
- DCAR_004043

Identifier: 7.5.3
Parent bin: Coenzyme metabolism > tetrahydrofolate metabolism
